One subsystem of EMBL GEMs Streptomyces sulphureus DSM 40104, a genome-scale metabolic model of Streptomyces sulphureus DSM 40104: 3 reactions and 5 genes.
The model file names no subsystems; reactions are grouped by the subsystem or pathway that their identifiers have in BiGG, VMH, KEGG or MetaCyc, so a group may be only a fragment of its pathway.

1. R R  butanediol dehydrogenase, EC 1.1.1.4
   NAD+ + R R 2 3 Butanediol <-> H+ + NADH + R Acetoin  (cytosol)
   Genes: WP_019546132.1

2. Acetoin dehydrogenase
   NADP+ + R Acetoin -> H+ + NADPH + Diacetyl  (cytosol)
   Genes: WP_051096086.1

3. HCO3 equilibration reaction, EC 4.2.1.1
   CO2 + H2O <-> H+ + Bicarbonate  (cytosol)
   Genes: WP_019545790.1 or WP_019549395.1 or WP_019549396.1 (can also be spontaneous)

Genes: WP_051096086.1, WP_019546132.1, WP_019545790.1, WP_019549395.1, WP_019549396.1

Subsystem: Butanoate metabolism